XMP biosynthesis via de novo pathway in Desulfacinum hydrothermale DSM 13146

Class: Purine metabolism. Proteins placed by automatic annotation (unreviewed entries).

Sub-pathway: XMP from IMP
Step 1 of 1: IMP dehydrogenase (EC 1.1.1.205). Genes: guaB (SAMN02746041_02146, A0A1W1XM38)
  IMP + NAD(+) + H2O = XMP + NADH + H(+) [RHEA:11708]
